Organism: Bordetella trematum. Proteins placed by automatic annotation (unreviewed entries).

Sub-pathway: (R)-lactate from methylglyoxal
Step 1 of 2: lactoylglutathione lyase (EC 4.4.1.5). Genes: gloA (SAMEA3906487_00466, A0A157S9E2)
  (R)-S-lactoylglutathione = methylglyoxal + glutathione [RHEA:19069]
Step 2 of 2: hydroxyacylglutathione hydrolase (EC 3.1.2.6). Genes: gloB (SAMEA3906487_00617, A0A157S9R5)
  an S-(2-hydroxyacyl)glutathione + H2O = a 2-hydroxy carboxylate + glutathione + H(+) [RHEA:21864]

Pathway: methylglyoxal degradation (secondary metabolite metabolism) in Bordetella trematum.
